Organism: Thiohalophilus thiocyanatoxydans. Proteins placed by automatic annotation (unreviewed entries).

Sub-pathway: S-adenosyl-L-methionine from L-methionine
Step 1 of 1: methionine adenosyltransferase (EC 2.5.1.6). Genes: metK (EDC23_0557, A0A4V3H4R2)
  L-methionine + ATP + H2O = S-adenosyl-L-methionine + phosphate + diphosphate [RHEA:21080]

Pathway: S-adenosyl-L-methionine biosynthesis (amino-acid biosynthesis) in Thiohalophilus thiocyanatoxydans.
